L-asparagine biosynthesis in Absicoccus porci

Class: Amino-acid biosynthesis. Proteins placed by automatic annotation (unreviewed entries).

Sub-pathway: L-asparagine from L-aspartate (ammonia route)
Step 1 of 1: aspartate--ammonia ligase (EC 6.3.1.1). Genes: asnA (EDX97_01460, A0A3N0I2L2)
  L-aspartate + NH4(+) + ATP = L-asparagine + AMP + diphosphate + H(+) [RHEA:11372]
